Thiamine biosynthesis in Oceanihabitans IOP 32

Genome GCF_009498295.1 (Bacteroidota); 1 of 11 orthologous groups present.

- ThiL, Thiamine monophosphate kinase (COG0611; EC 2.7.4.16): FEZ18_RS07880 (WP_153267819.1, 350 aa)
Not found in this genome: ThiC (COG0422), ThiD (COG0351), ThiS (COG2104), ThiE (COG0352), ThiI (COG0301), ThiG (COG2022), ThiH (COG1060), ThiM (COG2145), ThiN (COG1564), ThiR (COG1992)
